A KEGG organism pathway
Organism: Polynucleobacter tropicus (Prokaryotes > Bacteria > Betaproteobacteria > Polynucleobacter)
Genes are placed on KEGG's reference pathway by orthology. The organism may not use every step.

Reaction sequence 1:
1. L-Aspartate => Iminoaspartate. L-Aspartate + Oxygen <=> Iminoaspartate + Hydrogen peroxide (R00481, EC 1.4.3.16). Catalysed by L-aspartate oxidase: DCO17_04545.
2. Iminoaspartate => Quinolinate. Quinolinate + 2 H2O + Orthophosphate <=> Iminoaspartate + Glycerone phosphate (R04292, EC 2.5.1.72). Catalysed by quinolinate synthase: DCO17_04555.
3. Quinolinate => Nicotinate D-ribonucleotide. Nicotinate D-ribonucleotide + Diphosphate + CO2 <=> Quinolinate + 5-Phospho-alpha-D-ribose 1-diphosphate (R03348, EC 2.4.2.19). Catalysed by nicotinate-nucleotide pyrophosphorylase (carboxylating): DCO17_04550.
4. Nicotinate D-ribonucleotide <=> Deamino-NAD+. ATP + Nicotinate D-ribonucleotide <=> Diphosphate + Deamino-NAD+ (R03005, EC 2.7.7.18). Catalysed by nicotinate-nucleotide adenylyltransferase: nadD (DCO17_03690).
5. Deamino-NAD+ => NAD+. ATP + Deamino-NAD+ + L-Glutamine + H2O <=> AMP + Diphosphate + NAD+ + L-Glutamate (R00257, EC 6.3.5.1). Catalysed by NAD+ synthase (glutamine-hydrolysing): DCO17_04025.

Further reactions:
Succinate semialdehyde => Succinate. Succinate semialdehyde + NAD+ + H2O <=> Succinate + NADH + H+ (R00713, EC 1.2.1.16). Catalysed by succinate-semialdehyde dehydrogenase / glutarate-semialdehyde dehydrogenase: DCO17_01350.
Succinate semialdehyde => Succinate. Succinate semialdehyde + NADP+ + H2O <=> Succinate + NADPH + H+ (R00714, EC 1.2.1.16, 1.2.1.79). Catalysed by succinate-semialdehyde dehydrogenase / glutarate-semialdehyde dehydrogenase: DCO17_01350.
(2R,3S)-2,3-Dimethylmalate <=> Propanoate + Pyruvate (R01355, EC 4.1.3.32). Catalysed by 2,3-dimethylmalate lyase: DCO17_04390.
Nicotinate D-ribonucleotide => Nicotinate D-ribonucleoside. Nicotinate D-ribonucleotide + H2O <=> Nicotinate D-ribonucleoside + Orthophosphate (R03346, EC 3.1.3.5). Catalysed by 5'-nucleotidase: DCO17_09460; 5'/3'-nucleotidase: DCO17_06565.
Nicotinamide D-ribonucleotide <=> NAD+. ATP + Nicotinamide D-ribonucleotide <=> Diphosphate + NAD+ (R00137, EC 2.7.7.18). Catalysed by nicotinate-nucleotide adenylyltransferase: nadD.
NAD+ => NADP+. ATP + NAD+ <=> ADP + NADP+ (R00104, EC 2.7.1.23). Catalysed by NAD+ kinase: DCO17_08870.
NAD+ <=> NADP+. NADPH + NAD+ + H+ <=> NADP+ + NADH + H+ (R13176, EC 7.1.1.1). Catalysed by proton-translocating NAD(P)+ transhydrogenase subunit alpha: DCO17_08990, DCO17_08995; proton-translocating NAD(P)+ transhydrogenase subunit beta: DCO17_09000.
Nicotinamide D-ribonucleotide => Nicotinate D-ribonucleotide. Nicotinamide D-ribonucleotide + H2O <=> Nicotinate D-ribonucleotide + Ammonia (R02322, EC 3.5.1.42). Catalysed by nicotinamide-nucleotide amidase: DCO17_01145.
Nicotinamide D-ribonucleotide => Nicotinamide-beta-riboside. Nicotinamide D-ribonucleotide + H2O <=> Nicotinamide-beta-riboside + Orthophosphate (R02323, EC 3.1.3.5). Catalysed by 5'-nucleotidase: DCO17_09460; 5'/3'-nucleotidase: DCO17_06565.

The pathway described above: Nicotinate and nicotinamide metabolism - Polynucleobacter tropicus
KEGG pathway ptrp00760
Class: Metabolism > Metabolism of cofactors and vitamins

Modules complete in this genome:
NAD biosynthesis, aspartate => quinolinate => NAD (M00115)
